Pathway: TNF signaling pathway - Pipistrellus kuhlii (Kuhl's pipistrelle)
KEGG pathway pkl04668
Organism: Pipistrellus kuhlii (Kuhl's pipistrelle) (Eukaryotes > Animals > Mammals > Chiroptera)
Genes are placed on KEGG's reference pathway by orthology. The organism may not use every step.
Class: Environmental Information Processing > Signal transduction

## Interactions and regulation (reference wiring, genes placed by orthology)
- TNF activates TNFRSF1A.
- TNFRSF1A dissociates from BAG4.
- TRAF2/TRAF5 activates MAP3K7, MAP3K14 and BIRC2.
- BIRC2 ubiquitinates RIPK1.
- RIPK1 activates IKBKG.
- MAP3K7 phosphorylates MAP2K4/MAP2K7, MAP2K3/MAP2K6 and IKBKB.
- MAP2K3/MAP2K6 phosphorylates MAPK13 group (MAPK13, MAPK14, MAPK12, MAPK11).
- MAPK13 group activates CEBPB.
- MAPK13 group acts indirectly on RPS6KA5/RPS6KA4.
- RPS6KA5/RPS6KA4 activates CREB1 group (CREB1, CREB3L1, CREB3L2, CREB3, CREB3L4, CREB3L3, ATF2, ATF4, CREB5, ATF6B).
- MAP2K4/MAP2K7 phosphorylates MAPK9/MAPK10/MAPK8.
- MAPK9/MAPK10/MAPK8 acts indirectly on JUN/FOS.
- MAPK9/MAPK10/MAPK8 activates ITCH by phosphorylation.
- ITCH inhibits CFLAR.
- CFLAR inhibits CASP8/CASP10.
- CASP8/CASP10 activates CASP7 and CASP3.
- IKBKB phosphorylates NFKBIA.
- NFKBIA dissociates from RELA/NFKB1.
- RELA/NFKB1 induces expression of CFLAR.
- MAP3K14 phosphorylates CHUK.
- MAP3K5 activates MAP2K4/MAP2K7.
- MAP3K8 activates MAP2K4/MAP2K7.
- MAP3K8 phosphorylates MAP2K1.
- MAP2K1 phosphorylates MAPK3/MAPK1.
- MAPK3/MAPK1 acts indirectly on RPS6KA5/RPS6KA4.
- RIPK1 binds RIPK3.
- RIPK3 phosphorylates MLKL.
- MLKL activates PGAM5.
- RIPK1 activates FADD by phosphorylation.
- FADD activates CASP8/CASP10.
- PGAM5 activates DNM1L by dephosphorylation.
- TNF/LTA activates TNFRSF1B.
- TNFRSF1B activates TRAF2 and DAB2IP.
- TNFRSF1B indirectly activates IRF1.
- TRAF2 activates PIK3CB group (PIK3CB, PIK3CA, PIK3CD, PIK3R1, PIK3R2, 118722550 [PIK3R1_2_3]), MAP3K14 and BIRC2.
- MAP3K14 phosphorylates IKBKG/IKBKB/CHUK.
- IKBKG/IKBKB/CHUK phosphorylates NFKBIA.
- PIK3CB group acts indirectly on AKT2/AKT1/AKT3 (phosphorylation).
- BIRC2 activates RIPK1.
- RIPK1 activates MAP2K3.
- MAP2K3 phosphorylates MAPK13 group.
- DAB2IP acts indirectly on MAPK9/MAPK10/MAPK8.
- MAPK9/MAPK10/MAPK8 phosphorylates JUN.
- IRF1 induces expression of IFNB1.

## Genes
- PIK3CB (118715291): phosphatidylinositol 4,5-bisphosphate 3-kinase catalytic subunit beta isoform isoform X1 [K00922; EC 2.7.1.153]
- PIK3CA (118722506): phosphatidylinositol 4,5-bisphosphate 3-kinase catalytic subunit alpha isoform isoform X1 [K00922; EC 2.7.1.153]
- PIK3CD (118731984): phosphatidylinositol 4,5-bisphosphate 3-kinase catalytic subunit delta isoform isoform X1 [K00922; EC 2.7.1.153]
- 118713270: stromelysin-1-like [K01394; EC 3.4.24.17]
- MMP9 (118707740): matrix metalloproteinase-9 [K01403; EC 3.4.24.35]
- CASP3 (118729116): caspase-3 isoform X1 [K02187; EC 3.4.22.56]
- FADD (118713371): FAS-associated death domain protein [K02373]
- NFKB1 (118703354): nuclear factor NF-kappa-B p105 subunit isoform X1 [K02580]
- PIK3R1 (118703803): phosphatidylinositol 3-kinase regulatory subunit alpha isoform X1 [K02649]
- 118722550: phosphatidylinositol 3-kinase regulatory subunit gamma [K02649]
- PIK3R2 (118725879): phosphatidylinositol 3-kinase regulatory subunit beta isoform X1 [K02649]
- RIPK1 (118724462): receptor-interacting serine/threonine-protein kinase 1 isoform X1 [K02861; EC 2.7.11.1]
- TNF (118716986): tumor necrosis factor [K03156]
- TNFRSF1A (118728672): tumor necrosis factor receptor superfamily member 1A [K03158]
- TRAF1 (118716109): TNF receptor-associated factor 1 isoform X1 [K03172]
- TRAF2 (118707045): TNF receptor-associated factor 2 [K03173; EC 2.3.2.27]
- TRAF3 (118714100): TNF receptor-associated factor 3 isoform X1 [K03174]
- MAP2K1 (118719104): dual specificity mitogen-activated protein kinase kinase 1 isoform X1 [K04368; EC 2.7.12.2]
- MAPK3 (118704886): mitogen-activated protein kinase 3 [K04371; EC 2.7.11.24]
- MAPK1 (118725266): mitogen-activated protein kinase 1 isoform X1 [K04371; EC 2.7.11.24]
- ATF4 (118728295): cyclic AMP-dependent transcription factor ATF-4 [K04374]
- FOS (118715156): proto-oncogene c-Fos [K04379]
- FAS (118719270): tumor necrosis factor receptor superfamily member 6 [K04390]
- CASP7 (118719495): caspase-7 isoform X1 [K04397; EC 3.4.22.60]
- CASP8 (118709494): caspase-8 [K04398; EC 3.4.22.61]
- CASP10 (118708994): caspase-10 [K04400; EC 3.4.22.63]
- TAB1 (118728922): TGF-beta-activated kinase 1 and MAP3K7-binding protein 1 [K04403]
- TAB2 (118705059): TGF-beta-activated kinase 1 and MAP3K7-binding protein 2 isoform X1 [K04404]
- MAP3K8 (118727591): mitogen-activated protein kinase kinase kinase 8 isoform X1 [K04415; EC 2.7.11.25]
- MAP3K5 (118705482): mitogen-activated protein kinase kinase kinase 5 isoform X1 [K04426; EC 2.7.11.25]
- MAP3K7 (118705284): mitogen-activated protein kinase kinase kinase 7 isoform X1 [K04427; EC 2.7.11.25]
- MAP2K4 (118726732): dual specificity mitogen-activated protein kinase kinase 4 isoform X1 [K04430; EC 2.7.12.2]
- MAP2K7 (118725973): dual specificity mitogen-activated protein kinase kinase 7 isoform X1 [K04431; EC 2.7.12.2]
- MAP2K3 (118721075): dual specificity mitogen-activated protein kinase kinase 3 [K04432; EC 2.7.12.2]
- MAP2K6 (118702109): dual specificity mitogen-activated protein kinase kinase 6 isoform X1 [K04433; EC 2.7.12.2]
- MAPK9 (118725940): mitogen-activated protein kinase 9 isoform X1 [K04440; EC 2.7.11.24]
- MAPK10 (118728660): mitogen-activated protein kinase 10 isoform X1 [K04440; EC 2.7.11.24]
- MAPK8 (118732117): mitogen-activated protein kinase 8 isoform X1 [K04440; EC 2.7.11.24]
- MAPK13 (118705126): mitogen-activated protein kinase 13 [K04441; EC 2.7.11.24]
- MAPK14 (118705127): mitogen-activated protein kinase 14 isoform X1 [K04441; EC 2.7.11.24]
- MAPK12 (118714740): mitogen-activated protein kinase 12 [K04441; EC 2.7.11.24]
- MAPK11 (118714741): mitogen-activated protein kinase 11 isoform X1 [K04441; EC 2.7.11.24]
- RPS6KA5 (118713345): ribosomal protein S6 kinase alpha-5 isoform X1 [K04445; EC 2.7.11.1]
- JUN (118722794): transcription factor AP-1 [K04448]
- ATF2 (118709956): cyclic AMP-dependent transcription factor ATF-2 isoform X1 [K04450]
- AKT2 (118702383): RAC-beta serine/threonine-protein kinase [K04456; EC 2.7.11.1]
- AKT1 (118714856): RAC-alpha serine/threonine-protein kinase isoform X1 [K04456; EC 2.7.11.1]
- AKT3 (118727672): RAC-gamma serine/threonine-protein kinase isoform X1 [K04456; EC 2.7.11.1]
- MAP3K14 (118726383): mitogen-activated protein kinase kinase kinase 14 isoform X1 [K04466; EC 2.7.11.25]
- CHUK (118719404): inhibitor of nuclear factor kappa-B kinase subunit alpha isoform X1 [K04467; EC 2.7.11.10]
- IL1B (118717646): interleukin-1 beta isoform X1 [K04519]
- SOCS3 (118704555): suppressor of cytokine signaling 3 [K04696]
- CFLAR (118708993): CASP8 and FADD-like apoptosis regulator isoform X1 [K04724]
- XIAP (118722006): E3 ubiquitin-protein ligase XIAP [K04725; EC 2.3.2.27]
- NFKBIA (118726764): NF-kappa-B inhibitor alpha [K04734]
- RELA (118706879): transcription factor p65 isoform X1 [K04735]
- TNFRSF1B (118731983): tumor necrosis factor receptor superfamily member 1B [K05141]
- IL18R1 (118727981): interleukin 18 receptor 1 [K05173]
- IL6 (118714203): interleukin-6 [K05405]
- IFNB1 (118716770): interferon beta [K05415]
- LIF (118725379): leukemia inhibitory factor [K05419]
- CSF2 (118711341): granulocyte-macrophage colony-stimulating factor [K05427]
- IL15 (118710802): interleukin 15 [K05433]
- VEGFD (118719787): vascular endothelial growth factor C/D [K05449]
- VEGFC (118730322): vascular endothelial growth factor C/D [K05449]
- CSF1 (118727454): macrophage colony-stimulating factor 1 [K05453]
- LTA (118716991): lymphotoxin alpha (TNF superfamily, member 1) [K05468]
- 118705328: C-X-C motif chemokine 1/2/3 [K05505]
- 118705356: C-X-C motif chemokine 5/6 [K05506]
- CX3CL1 (118720888): C-X3-C motif chemokine 1 [K05508]
- ITCH (118708400): E3 ubiquitin-protein ligase Itchy homolog isoform X1 [K05632; EC 2.3.2.26]
- CREB1 (118708958): cyclic AMP-responsive element-binding protein 1 isoform X1 [K05870]
- JAG1 (118707676): jagged-1 [K06052]
- ADAM17 (118715935): disintegrin and metalloproteinase domain-containing protein 17 isoform X1 [K06059; EC 3.4.24.86]
- ICAM1 (118731218): intercellular adhesion molecule 1 [K06490]
- SELE (118721658): selectin, endothelial cell [K06494]
- VCAM1 (118727448): vascular cell adhesion molecule 1 [K06527]
- IKBKB (118728482): inhibitor of nuclear factor kappa-B kinase subunit beta isoform X1 [K07209; EC 2.7.11.10]
- IKBKG (118706407): NF-kappa-B essential modulator isoform X1 [K07210]
- MMP14 (118724917): matrix metalloproteinase-14 [K07763; EC 3.4.24.80]
- CYLD (118720578): ubiquitin carboxyl-terminal hydrolase CYLD isoform X1 [K08601; EC 3.4.19.12]
- RIPK3 (118726027): receptor-interacting serine\/threonine-protein kinase 3 [K08847; EC 2.7.11.1]
- MLKL (118720750): mixed lineage kinase domain-like protein [K08849; EC 2.7.11.1]
- JUNB (118710359): transcription factor jun-B [K09028]
- CREB5 (118727782): cyclic AMP-responsive element-binding protein 5 isoform X1 [K09047]
- CREB3L1 (118712920): cyclic AMP-responsive element-binding protein 3-like protein 1 isoform X1 [K09048]
- CREB3L2 (118713461): cyclic AMP-responsive element-binding protein 3-like protein 2 isoform X1 [K09048]
- CREB3 (118716330): cyclic AMP-responsive element-binding protein 3 [K09048]
- CREB3L4 (118721119): cyclic AMP-responsive element-binding protein 3-like protein 4 isoform X1 [K09048]
- CREB3L3 (118731352): cyclic AMP-responsive element-binding protein 3-like protein 3 isoform X1 [K09048]
- ATF6B (118705726): LOW QUALITY PROTEIN: cyclic AMP-dependent transcription factor ATF-6 beta [K09049]
- BCL3 (118713921): B-cell lymphoma 3 protein [K09258]
- IRF1 (118711586): interferon regulatory factor 1 isoform X1 [K09444]
- BAG4 (118730482): BCL2-associated athanogene 4 [K09558]
- TRAF5 (118721522): TNF receptor-associated factor 5 isoform X1 [K09849]
- CEBPB (118707905): CCAAT/enhancer-binding protein beta [K10048]
- NOD2 (118720889): nucleotide-binding oligomerization domain-containing protein 2 [K10165]
- TNFAIP3 (118705217): tumor necrosis factor alpha-induced protein 3 isoform X1 [K11859; EC 3.4.19.12]
- PTGS2 (118721470): prostaglandin G/H synthase 2 [K11987; EC 1.14.99.1]
- CCL5 (118726321): C-C motif chemokine 5 [K12499]
- CXCL10 (118705071): C-X-C motif chemokine 10 [K12671]
- TAB3 (118719873): TAK1-binding protein 3 [K12793]
- 118728099: C-C motif chemokine 2-like isoform X1 [K14624]
- 118728100: C-C motif chemokine 2-like [K14624]
- CCL20 (118709146): C-C motif chemokine 20 [K14625]
- PGAM5 (118716866): serine\/threonine-protein phosphatase PGAM5, mitochondrial isoform X1 [K15637; EC 3.1.3.16]
- BIRC2 (118712461): baculoviral IAP repeat-containing protein 2 isoform X1 [K16060]
- EDN1 (118723875): endothelin-1 [K16366]
- RPS6KA4 (118707263): ribosomal protein S6 kinase alpha-4 isoform X1 [K16510; EC 2.7.11.1]
- DNM1L (118729991): dynamin-1-like protein isoform X1 [K17065; EC 3.6.5.5]
- DAB2IP (118716123): disabled homolog 2-interacting protein [K19901]
- FRMD8 (118706884): FERM domain-containing protein 8 [K23972]
